A KEGG organism pathway
Organism: Pimelobacter simplex (Prokaryotes > Bacteria > Actinomycetota > Pimelobacter)
The steps and any description are KEGG's general ones. This genome's genes are matched to them by orthology.

Reactions
- Benzene-1,2,4-triol => 2-Maleylacetate. Benzene-1,2,4-triol + Oxygen <=> 2-Maleylacetate (R03891, EC 1.13.11.37). Catalysed by hydroxyquinol 1,2-dioxygenase: KR76_25510.
- 2,4-Dichlorophenol => 3,5-Dichlorocatechol. 2,4-Dichlorophenol + Oxygen + NADPH + H+ <=> 3,5-Dichlorocatechol + NADP+ + H2O (R03997, EC 1.14.13.20). Catalysed by 2,4-dichlorophenol 6-monooxygenase: KR76_25500.
- 4-Chlorophenol => 4-Chlorocatechol. 4-Chlorophenol + Oxygen + NADPH + H+ <=> 4-Chlorocatechol + NADP+ + H2O (R05441, EC 1.14.13.20). Catalysed by 2,4-dichlorophenol 6-monooxygenase: KR76_25500.
- 4-Chlorocatechol => 3-Chloro-cis,cis-muconate. 4-Chlorocatechol + Oxygen <=> 3-Chloro-cis,cis-muconate (R04258, EC 1.13.11.1). Catalysed by catechol 1,2-dioxygenase: KR76_06140.
- Tetrachlorocatechol => Tetrachloro-cis,cis-muconate. Tetrachlorocatechol + Oxygen <=> Tetrachloro-cis,cis-muconate (R09134, EC 1.13.11.1). Catalysed by catechol 1,2-dioxygenase: KR76_06140.

Name of this pathway: Chlorocyclohexane and chlorobenzene degradation - Pimelobacter simplex
KEGG pathway psim00361
Class: Metabolism > Xenobiotics biodegradation and metabolism
